2-deoxy-D-ribose 1-phosphate degradation in Kytococcus aerolatus

Class: Carbohydrate degradation. Proteins placed by automatic annotation (unreviewed entries).

Sub-pathway: D-glyceraldehyde 3-phosphate and acetaldehyde from 2-deoxy-alpha-D-ribose 1-phosphate
Step 2 of 2: deoxyribose-phosphate aldolase (EC 4.1.2.4). Genes: deoC (SAMN05445756_1456, A0A212TZE8)
  2-deoxy-D-ribose 5-phosphate = D-glyceraldehyde 3-phosphate + acetaldehyde [RHEA:12821]
